Valine, leucine and isoleucine biosynthesis - Syntrophotalea acetylenica
KEGG pathway pace00290
Organism: Syntrophotalea acetylenica (Prokaryotes > Bacteria > Thermodesulfobacteriota > Syntrophotalea)
Projected from a reference pathway through KEGG orthologs, so not all of it need apply to this organism.
Class: Metabolism > Amino acid metabolism

Valine/isoleucine biosynthesis, pyruvate => valine / 2-oxobutanoate => isoleucine (module M00019, complete in this genome):
Step 1: Pyruvate => (S)-2-Acetolactate. (S)-2-Acetolactate + CO2 <=> 2 Pyruvate (R00226, EC 2.2.1.6). Catalysed by acetolactate synthase I/II/III large subunit: A6070_08290, A6070_09495, A6070_14230; acetolactate synthase I/III small subunit: A6070_08285.
Step 2: (S)-2-Acetolactate <=> 3-Hydroxy-3-methyl-2-oxobutanoic acid (R05071, EC 1.1.1.86). Catalysed by ketol-acid reductoisomerase: A6070_02675.
Step 3: 3-Hydroxy-3-methyl-2-oxobutanoic acid <=> (R)-2,3-Dihydroxy-3-methylbutanoate. (R)-2,3-Dihydroxy-3-methylbutanoate + NADP+ <=> 3-Hydroxy-3-methyl-2-oxobutanoic acid + NADPH + H+ (R04440, EC 1.1.1.86). Catalysed by ketol-acid reductoisomerase: A6070_02675.
  Alternative to steps 2-3: (S)-2-Acetolactate => (R)-2,3-Dihydroxy-3-methylbutanoate. (R)-2,3-Dihydroxy-3-methylbutanoate + NADP+ <=> (S)-2-Acetolactate + NADPH + H+ (R04439, EC 1.1.1.86). Catalysed by ketol-acid reductoisomerase: A6070_02675.
Step 4: (R)-2,3-Dihydroxy-3-methylbutanoate => 3-Methyl-2-oxobutanoic acid. (R)-2,3-Dihydroxy-3-methylbutanoate <=> 3-Methyl-2-oxobutanoic acid + H2O (R04441, EC 4.2.1.9). Catalysed by dihydroxy-acid dehydratase: A6070_08295.
Step 5: 3-Methyl-2-oxobutanoic acid => L-Valine. L-Valine + 2-Oxoglutarate <=> 3-Methyl-2-oxobutanoic acid + L-Glutamate (R01214, EC 2.6.1.42). Catalysed by branched-chain amino acid aminotransferase: A6070_02435, A6070_10490.
Step 6: New starting compound: 2-Oxobutanoate => (S)-2-Aceto-2-hydroxybutanoate. Pyruvate + 2-Oxobutanoate <=> (S)-2-Aceto-2-hydroxybutanoate + CO2 (R08648, EC 2.2.1.6). Catalysed by acetolactate synthase I/II/III large subunit: A6070_08290, A6070_09495, A6070_14230; acetolactate synthase I/III small subunit: A6070_08285.
Step 7: (S)-2-Aceto-2-hydroxybutanoate <=> (R)-3-Hydroxy-3-methyl-2-oxopentanoate (R05069, EC 1.1.1.86). Catalysed by ketol-acid reductoisomerase: A6070_02675.
Step 8: (R)-3-Hydroxy-3-methyl-2-oxopentanoate <=> (R)-2,3-Dihydroxy-3-methylpentanoate. (R)-2,3-Dihydroxy-3-methylpentanoate + NADP+ <=> (R)-3-Hydroxy-3-methyl-2-oxopentanoate + NADPH + H+ (R05068, EC 1.1.1.86). Catalysed by ketol-acid reductoisomerase: A6070_02675.
Step 9: (R)-2,3-Dihydroxy-3-methylpentanoate => (S)-3-Methyl-2-oxopentanoic acid. (R)-2,3-Dihydroxy-3-methylpentanoate <=> (S)-3-Methyl-2-oxopentanoic acid + H2O (R05070, EC 4.2.1.9). Catalysed by dihydroxy-acid dehydratase: A6070_08295.
Step 10: (S)-3-Methyl-2-oxopentanoic acid => L-Isoleucine. L-Isoleucine + 2-Oxoglutarate <=> (S)-3-Methyl-2-oxopentanoic acid + L-Glutamate (R02199, EC 2.6.1.42). Catalysed by branched-chain amino acid aminotransferase: A6070_02435, A6070_10490.

Leucine biosynthesis, 2-oxoisovalerate => 2-oxoisocaproate (module M00432, partly present):
Step 1: 3-Methyl-2-oxobutanoic acid + Acetyl-CoA => alpha-Isopropylmalate. alpha-Isopropylmalate + CoA <=> Acetyl-CoA + 3-Methyl-2-oxobutanoic acid + H2O (R01213, EC 2.3.3.13). Catalysed by 2-isopropylmalate synthase: A6070_08275, A6070_10395.
Step 2: alpha-Isopropylmalate <=> (2R,3S)-3-Isopropylmalate. alpha-Isopropylmalate <=> 2-Isopropylmaleate + H2O (R03968, EC 4.2.1.33). Catalysed by 3-isopropylmalate/(R)-2-methylmalate dehydratase small subunit: A6070_08265. Then: (2R,3S)-3-Isopropylmalate <=> 2-Isopropylmaleate + H2O (R04001, EC 4.2.1.33). Catalysed by 3-isopropylmalate/(R)-2-methylmalate dehydratase small subunit: A6070_08265.
Step 3: (2R,3S)-3-Isopropylmalate => 4-Methyl-2-oxopentanoate. (2R,3S)-3-Isopropylmalate + NAD+ <=> (2S)-2-Isopropyl-3-oxosuccinate + NADH + H+ (R04426, EC 1.1.1.85). Catalysed by 3-isopropylmalate dehydrogenase: A6070_08260. Then: 4-Methyl-2-oxopentanoate + CO2 <=> (2S)-2-Isopropyl-3-oxosuccinate (R01652). Non-enzymatic.

Further reactions:
  (R)-2-Methylmalate => 2-Methylmaleate. (R)-2-Methylmalate <=> 2-Methylmaleate + H2O (R03896, EC 4.2.1.35). Catalysed by 3-isopropylmalate/(R)-2-methylmalate dehydratase small subunit: A6070_08265.
  2-Methylmaleate => D-erythro-3-Methylmalate. 2-Methylmaleate + H2O <=> D-erythro-3-Methylmalate (R03898, EC 4.2.1.35). Catalysed by 3-isopropylmalate/(R)-2-methylmalate dehydratase small subunit: A6070_08265.
  D-erythro-3-Methylmalate => 2-Oxobutanoate. 2-Oxobutanoate + CO2 + NADH + H+ <=> D-erythro-3-Methylmalate + NAD+ (R00994, EC 1.1.1.85). Catalysed by 3-isopropylmalate dehydrogenase: A6070_08260.
  L-Leucine <=> 4-Methyl-2-oxopentanoate. L-Leucine + 2-Oxoglutarate <=> 4-Methyl-2-oxopentanoate + L-Glutamate (R01090, EC 2.6.1.42). Catalysed by branched-chain amino acid aminotransferase: A6070_02435, A6070_10490.

Modules complete in this genome:
  Valine/isoleucine biosynthesis, pyruvate => valine / 2-oxobutanoate => isoleucine (M00019)
